Proteasomal Pup-dependent pathway in Candidatus Nitrospira nitrificans

Class: Protein degradation. Proteins placed by automatic annotation (unreviewed entries).

Other members. Genes: COMA2_90100 (A0A0S4LQZ0)
